Organism: Enterovibrio nigricans DSM 22720. Proteins placed by automatic annotation (unreviewed entries).

Sub-pathway: UMP from uridine
Step 1 of 1: uridine/cytidine kinase (EC 2.7.1.48). Genes: udk (SAMN02745132_00822, A0A1T4U5Z6)
  uridine + ATP = UMP + ADP + H(+) [RHEA:16825]
  cytidine + ATP = CMP + ADP + H(+) [RHEA:24674]

Sub-pathway: uracil from uridine (phosphorylase route)
Step 1 of 1: uridine phosphorylase (EC 2.4.2.3); pyrimidine-nucleoside phosphorylase (EC 2.4.2.2). Genes: SAMN02745132_03866 (A0A1T4VI10)
  uridine + phosphate = alpha-D-ribose 1-phosphate + uracil [RHEA:24388]

Sub-pathway: UMP from uracil
Step 1 of 1: uracil phosphoribosyltransferase (EC 2.4.2.9). Genes: upp (SAMN02745132_02082, A0A1T4UN42)
  UMP + diphosphate = 5-phospho-alpha-D-ribose 1-diphosphate + uracil [RHEA:13017]

Pathway: UMP biosynthesis via salvage pathway (pyrimidine metabolism) in Enterovibrio nigricans DSM 22720.
